L-lysine biosynthesis via DAP pathway in Candidatus Riesia pediculischaeffi

Class: Amino-acid biosynthesis. Proteins placed by automatic annotation (unreviewed entries).

Sub-pathway: (S)-tetrahydrodipicolinate from L-aspartate
Step 1 of 4: aspartate kinase (EC 2.7.2.4). Genes: AOQ87_00245 (A0A1V0HK91)
  L-aspartate + ATP = 4-phospho-L-aspartate + ADP [RHEA:23776]
Step 2 of 4: aspartate-semialdehyde dehydrogenase (EC 1.2.1.11). Genes: AOQ87_01990 (A0A1V0HKS2)
  L-aspartate 4-semialdehyde + phosphate + NADP(+) = 4-phospho-L-aspartate + NADPH + H(+) [RHEA:24284]
Step 3 of 4: 4-hydroxy-tetrahydrodipicolinate synthase (EC 4.3.3.7). Genes: AOQ87_02010 (A0A1V0HKS1)
  L-aspartate 4-semialdehyde + pyruvate = (2S,4S)-4-hydroxy-2,3,4,5-tetrahydrodipicolinate + H2O + H(+) [RHEA:34171]
Step 4 of 4: 4-hydroxy-tetrahydrodipicolinate reductase (EC 1.17.1.8). Genes: dapB (AOQ87_00185, A0A1V0HK82)
  (S)-2,3,4,5-tetrahydrodipicolinate + NAD(+) + H2O = (2S,4S)-4-hydroxy-2,3,4,5-tetrahydrodipicolinate + NADH + H(+) [RHEA:35323]
  (S)-2,3,4,5-tetrahydrodipicolinate + NADP(+) + H2O = (2S,4S)-4-hydroxy-2,3,4,5-tetrahydrodipicolinate + NADPH + H(+) [RHEA:35331]

Sub-pathway: LL-2,6-diaminopimelate from (S)-tetrahydrodipicolinate (succinylase route)
Step 3 of 3: succinyl-diaminopimelate desuccinylase (EC 3.5.1.18). Genes: AOQ87_01860 (A0A1V0HKP7)
  N-succinyl-(2S,6S)-2,6-diaminopimelate + H2O = (2S,6S)-2,6-diaminopimelate + succinate [RHEA:22608]

Sub-pathway: DL-2,6-diaminopimelate from LL-2,6-diaminopimelate
Step 1 of 1: diaminopimelate epimerase (EC 5.1.1.7). Genes: dapF (AOQ87_01555, A0A1V0HKW1)
  (2S,6S)-2,6-diaminopimelate = meso-2,6-diaminopimelate [RHEA:15393]
